Carbohydrate-active enzymes of one genome, by CAZy family (JGI protein ids).
Glycoside Hydrolases (GH) in 265 proteins; GlycosylTransferases (GT) in 123 proteins; Polysaccharide Lyases (PL) in 12 proteins; Carbohydrate Esterases (CE) in 26 proteins; Auxiliary Activitys (AA) in 57 proteins; Carbohydrate-Binding Modules (CBM) in 56 proteins

GH1 (3): 381140; 352758; 318039
GH2 (6): 336478; 327135; 429307; 62149; 344402; 271910
GH3 (19): 330485; 357968; 382429; 353789; 432238; 395205; 395480; 394493; 325656; 283227; 359167; 399392; 417818; 426593; 431117; 87548; 431280; 390713; 388236
GH5 (11): 353025; 122289; 354980; 394708; 382398; 355332; 387797; 182395; 320654; 338715; 394175
GH5+CBM1 (2): 375930; 351126
GH7 (1): 436628
GH7+CBM1 (1): 393394
GH10 (1): 271650
GH10+CBM1 (1): 381449
GH11 (2): 396820; 342045
GH12 (4): 329272; 396677; 7950; 159231
GH13 (9): 372854; 353043; 356969; 384543; 303608; 416783; 286871; 387079; 436793
GH13+CBM20 (1): 328249
GH13+GH133 (1): 395348
GH13+GT5 (5): 422169; 433497; 53240; 332293; 436385
GH15 (2): 429581; 357146
GH15+CBM20 (1): 274263
GH16 (13): 249589; 405961; 379528; 49694; 300834; 320567; 254002; 373329; 371191; 432612; 201006; 335265; 353244
GH17 (5): 286993; 354384; 397093; 304892; 359248
GH18 (11): 378746; 155773; 397608; 375731; 383487; 428864; 277893; 378166; 298710; 255550; 434948
GH18+CBM18+GH18 (1): 351640
GH20 (3): 434789; 380102; 358161
GH26 (1): 411788
GH27 (2): 380352; 335848
GH27+CBM13 (1): 323341
GH27+CBMnc (1): 384521
GH28 (19): 379253; 390542; 319844; 276798; 299640; 378861; 353748; 334711; 361721; 415253; 273392; 413277; 384004; 392425; 325215; 381465; 165214; 329188; 380779
GH29 (1): 394192
GH30 (1): 316016
GH31 (8): 307506; 396297; 391843; 381180; 311980; 417544; 342445; 309992
GH32 (1): 358111
GH35 (4): 327454; 401614; 431099; 316012
GH36 (2): 435025; 401986
GH37 (1): 22481
GH38 (1): 384967
GH42 (1): 396661
GH43 (9): 290272; 381051; 311200; 303473; 308598; 359858; 338093; 431728; 66
GH43+CBM35 (1): 389955
GH43+CBM91 (2): 273445; 139900
GH43+CBMnc (1): 74965
GH47 (5): 325327; 73731; 331612; 277858; 285626
GH51 (4): 316728; 336503; 309606; 426367
GH53 (1): 354208
GH54+CBM42 (1): 349921
GH55 (4): 279791; 428592; 425615; 38658
GH62 (1): 349813
GH63 (1): 364327
GH65 (1): 342014
GH67 (1): 319901
GH71 (8): 358153; 385835; 398683; 329990; 249929; 431525; 425350; 406815
GH71+CBM24+CBM24+CBM24+CBM24 (3): 414755; 421133; 244616
GH72 (3): 350123; 58586; 307342
GH72+CBM43 (2): 359334; 8513
GH74+CBM1 (1): 8182
GH75 (2): 320563; 373372
GH76 (8): 335312; 407945; 27403; 301235; 381375; 140223; 360077; 210586
GH78 (6): 391882; 336938; 383888; 120335; 327130; 429029
GH79 (3): 288122; 313199; 424231
GH81 (1): 366340
GH88 (1): 418540
GH92 (4): 423841; 346545; 340740; 379791
GH93 (2): 411724; 350901
GH95 (3): 402496; 436755; 379436
GH105 (2): 163521; 348715
GH114 (2): 369172; 241731
GH125 (1): 350700
GH128 (2): 350481; 358075
GH131 (1): 432623
GH132 (2): 382526; 110021
GH135 (2): 358922; 351788
GH135+GH135 (1): 284683
GH140 (1): 347380
GH142 (1): 341307
GHnc (9): 328548; 279630; 410908; 283343; 352462; 357774; 359147; 362297; 410522
GHnc+GH55 (1): 382902
GT1 (11): 359227; 29459; 385997; 354216; 352089; 331489; 340398; 421075; 347338; 336663; 295375
GT2 (14): 354845; 340948; 419015; 209684; 417875; 414953; 432586; 291525; 209738; 79953; 359200; 271994; 210786; 329305
GT3 (1): 359595
GT4 (7): 382699; 348280; 45452; 326708; 201242; 432745; 383344
GT8 (9): 383852; 298782; 350868; 362016; 356416; 36666; 355294; 372613; 403878
GT15 (3): 374779; 152730; 358301
GT20 (6): 354619; 350962; 355359; 359514; 375468; 372646
GT21 (1): 403668
GT22 (4): 304724; 90201; 133055; 332656
GT24 (1): 330629
GT31 (3): 287939; 285370; 352119
GT32 (10): 249863; 358632; 364388; 295141; 350842; 62986; 262825; 326161; 192898; 210109
GT33 (1): 340781
GT34 (2): 355147; 376926
GT35 (1): 356692
GT39 (3): 355233; 189420; 172021
GT41 (1): 48096
GT48 (1): 304897
GT50 (1): 349953
GT57 (2): 326785; 126035
GT58 (1): 278628
GT59 (1): 306499
GT62 (3): 40837; 274061; 318223
GT66 (1): 357920
GT69 (4): 351954; 351684; 358729; 285265
GT71 (8): 321021; 355095; 431871; 7763; 383458; 406001; 353537; 358815
GT76 (2): 385402; 351903
GT90 (3): 358793; 48440; 433792
GTnc (13): 274233; 281380; 326339; 395718; 326034; 93535; 357580; 123321; 434786; 356668; 208384; 211295; 177815
PL1 (6): 435912; 296872; 412522; 300265; 117109; 357164
PL4 (3): 393787; 430754; 382763
PL7 (1): 272798
PL26 (1): 337022
PL42 (1): 433442
CE1 (1): 429302
CE4 (2): 99232; 372950
CE5 (5): 351976; 379391; 382954; 132734; 302097
CE8 (3): 429954; 288086; 354711
CE8+CE8+CE8+CE8 (1): 333789
CE9 (1): 328612
CE12 (3): 140507; 92990; 436382
CE16 (5): 279019; 355334; 388608; 296554; 423430
CEnc (3): 297688; 359214; 405048
AA1 (12): 393992; 359665; 328672; 297629; 351048; 387831; 316378; 419045; 340604; 379485; 310163; 305688
AA2 (3): 364411; 352273; 356388
AA3 (22): 290831; 433491; 436723; 431618; 372229; 335240; 432044; 379839; 381369; 352369; 387185; 409446; 403574; 308164; 393820; 163494; 75086; 353626; 376914; 354021; 357961; 285294
AA4 (1): 385861
AA6 (3): 359048; 395997; 388298
AA7 (1): 358776
AA8+AA3 (1): 350124
AA9 (3): 284045; 312880; 327843
AA9+CBM1 (2): 358825; 302030
AA11 (3): 148872; 355660; 291483
AA13+CBM20 (1): 418528
AA14 (1): 215250
AA16 (1): 352732
AAnc (1): 390146
CBM1+GH6 (1): 331324
CBM18+CBM18+CBM18 (1): 243388
CBM18+CBM18+CBM18+GH18 (1): 417769
CBM18+CBM18+GH18 (3): 373349; 414323; 414832
CBM18+CE4+CBM18 (1): 380786
CBM18+GH16 (2): 392723; 352453
CBM21 (1): 401538
CBM32+AA5 (1): 353649
CBM48 (2): 393377; 353888
CBM48+GH13 (1): 358325
CBM50 (2): 378961; 425737
CBM50+CBM18+GH18 (1): 418337
CBM50+CBM50 (4): 403768; 363488; 414320; 81492
CBM50+CBM50+CBM18+GH18 (1): 415914
CBM50+CBM50+CBM50 (2): 434530; 409387
CBM50+CBM50+CBM50+CBM50 (2): 418336; 336349
CBM50+CBM50+CBM50+CBM50+CBM50 (1): 414824
CBM50+GH18 (1): 17161
CBM50+GH55 (1): 384461
CBM63 (1): 252425
CBM87+CE18 (1): 406929

Name of this entry: Aspergillus uvarum CBS 121591 v1 (Aspuva1).